Organism: Musa acuminata
Source: BananaCyc enzyme list, placed on PMN pathways by enzyme name (computationally predicted pathway/genome database)
The source copy stores no step order; order and directions below are inferred from shared metabolites.

Reactions in order:
1. GDP-β-L-gulose <=> GDP-α-D-mannose (EC 5.1.3)
   no enzyme is linked to this step in the database
2. GDP-α-D-mannose <=> GDP-β-L-galactose (EC 5.1.3.18)
   enzyme: GDP-D-mannose:GDP-L-gulose epimerase, encoded by MA03_G26550, MA07_G07650, MA08_G04360, MA02_G19280

Genes (4): MA03_G26550, MA07_G07650, MA08_G04360, MA02_G19280

This is the pathway GDP-L-galactose biosynthesis

Identifier: PWY-5115
Pathway class: GDP-sugar Biosynthesis
Linked pathways: GDP-α-D-mannose -> GDP-mannose biosynthesis; GDP-β-L-galactose -> L-ascorbate biosynthesis I (L-galactose pathway)
Evidence in the reference record: computational

Summary (from the reference record of this pathway):
General Information: GDP-L-galactose is a nucleotide-sugar that is used as biosynthetic precursor of L-galactosyl residues in polysaccharides and oligosaccharides in plants [PMID 15134748, 14991405]. The L-galactosyl residues of cell wall polysaccharides, as well as those of glycoproteins only represent relatively minor components of those compounds, which helps explain the relative scarcity of information available concerning their biosynthesis. Importantly, GDP-L-galactose is also used in L-ascorbate biosynthesis I (L-galactose pathway) in plants. Enzymatic steps: The key enzyme for the conversion of GDP-D-mannose to GDP-L-galactose is the bifunctional GDP-D-mannose 3",5"-epimerase (GME) which catalyzes the reversible, dual epimerization of GDP-D-mannose into both GDP-L-galactose and GDP-L-gulose [PMID 12954627, 16413588].
